A KEGG organism pathway
Organism: Dyadobacter fanqingshengii (Prokaryotes > Bacteria > Bacteroidota > Dyadobacter)
The steps and any description are KEGG's general ones. This genome's genes are matched to them by orthology.

Reactions:
- UDP-glucose => UDP-glucuronate. UDP-glucose + H2O + 2 NAD+ <=> UDP-glucuronate + 2 NADH + 2 H+ (R00286, EC 1.1.1.22). Catalysed by UDPglucose 6-dehydrogenase: NFI81_23540.
- beta-D-Glucuronoside => D-Glucuronate. H2O + beta-D-Glucuronoside <=> D-Glucuronate + Alcohol (R01478, EC 3.2.1.31). Catalysed by beta-glucuronidase: NFI81_25450.
- L-Gulonate <=> L-Gulono-1,4-lactone. L-Gulono-1,4-lactone + H2O <=> L-Gulonate (R02933, EC 3.1.1.17). Catalysed by gluconolactonase: NFI81_09420, NFI81_14620.
- L-Xylulose 5-phosphate => L-Ribulose 5-phosphate. L-Ribulose 5-phosphate <=> L-Xylulose 5-phosphate (R03244, EC 5.1.3.22). Catalysed by L-ribulose-5-phosphate 3-epimerase: NFI81_24155.
- L-Ribulose 5-phosphate <=> D-Xylulose 5-phosphate (R05850, EC 5.1.3.4). Catalysed by L-ribulose-5-phosphate 4-epimerase: NFI81_09325.
- D-Glucuronate <=> D-Glucuronate 1-phosphate. ATP + D-Glucuronate <=> ADP + D-Glucuronate 1-phosphate (R01476, EC 2.7.1.43). Catalysed by glucuronokinase: NFI81_15175.
- 2,5-Dioxopentanoate <=> 2-Oxoglutarate. 2,5-Dioxopentanoate + NADP+ + H2O <=> 2-Oxoglutarate + NADPH + H+ (R00264, EC 1.2.1.26). Catalysed by 2,5-dioxopentanoate dehydrogenase: NFI81_09790, NFI81_16920.
- 2-Dehydro-3-deoxy-D-xylonate <=> 2,5-Dioxopentanoate. 2-Dehydro-3-deoxy-D-xylonate <=> 2,5-Dioxopentanoate + H2O (R09186, EC 4.2.1.141). Catalysed by 2-dehydro-3-deoxy-D-arabinonate dehydratase: NFI81_19315.
- L-Arabinonate <=> 2-Dehydro-3-deoxy-L-arabinonate. L-Arabinonate <=> 2-Dehydro-3-deoxy-L-arabinonate + H2O (R02522, EC 4.2.1.25). Catalysed by L-arabonate dehydrase: NFI81_15530.

Name of this pathway: Ascorbate and aldarate metabolism - Dyadobacter fanqingshengii
KEGG pathway dfq00053
Class: Metabolism > Carbohydrate metabolism
